One subsystem of ecModel (Yeast-Species-GEMs, ec_Schizosaccharomyces_pombe_GEM), a genome-scale metabolic model of Schizosaccharomyces pombe: 59 reactions and 31 genes.

- 4-(phosphonooxy)-L-threonine + H2O + 7.9365e-05 prot_Q42598 => 4-hydroxy-L-threonine + phosphate in the cytoplasm. 4-hydroxy-L-threonine synthase (No1), encoded by THR4 [THRC_SCHPO].
- ATP + L-aspartate + 1.2237e-06 prot_O60163 => 4-phospho-L-aspartate + ADP in the cytoplasm. aspartate kinase (No1), encoded by HOM3 [AK_SCHPO].
- 4-phospho-L-aspartate + H+ + NADPH + 0.0023148 prot_P78780 => L-aspartate 4-semialdehyde + NADP(+) + phosphate in the cytoplasm. aspartate-semialdehyde dehydrogenase (No1), encoded by HOM2 [DHAS_SCHPO].
- H+ + L-aspartate 4-semialdehyde + NADH + 1.2302e-05 prot_O94671 => L-homoserine + NAD in the cytoplasm. homoserine dehydrogenase (NADH) (No1), encoded by HOM6 [DHOM_SCHPO].
- ATP + L-homoserine + 6.8083e-06 prot_O43056 => ADP + H+ + O-phospho-L-homoserine in the cytoplasm. homoserine kinase (No1), encoded by THR1 [KHSE_SCHPO].
- H2O + O-phospho-L-homoserine + 6.8083e-08 prot_Q42598 => L-threonine + phosphate in the cytoplasm. threonine synthase (No1), encoded by THR4 [THRC_SCHPO].
- L-threonine + 6.4599e-06 prot_O13940 => acetaldehyde + L-glycine in the cytoplasm. threonine aldolase (No1), encoded by GLY1 [GLY1_SCHPO].
- 5,10-methylenetetrahydrofolate + H2O + L-glycine + 1.7581e-05 prot_P37291 => L-serine + THF in the cytoplasm. glycine hydroxymethyltransferase (reversible) (No1), encoded by SHM2 [YLR058C].
- L-serine + THF + 1.8519e-05 prot_P37291 => 5,10-methylenetetrahydrofolate + H2O + L-glycine in the cytoplasm. glycine hydroxymethyltransferase (No1), encoded by SHM2 [YLR058C].
- L-serine + NADP(+) + 2.5253e-05 prot_Q9P7B4 => H+ + L-alpha-formylglycine + NADPH in the cytoplasm. L-serine dehydrogenase (No1), encoded by YMR226C [YI13_SCHPO].
- 1-C-(indol-3-yl)glycerol 3-phosphate + L-serine + 0.012456 prot_O13831 => glyceraldehyde 3-phosphate + H2O + L-tryptophan in the cytoplasm. tryptophan synthase (indoleglycerol phosphate) (No1), encoded by TRP5 [TRP_SCHPO].
- H+ + L-aspartate 4-semialdehyde + NADPH + 1.2302e-05 prot_O94671 => L-homoserine + NADP(+) in the cytoplasm. homoserine dehydrogenase (NADP) (No1), encoded by HOM6 [DHOM_SCHPO].
- L-allothreonine + NADP(+) + 5.2609e-06 prot_Q9P7B4 => H+ + L-2-amino-3-oxobutanoate + NADPH in the cytoplasm. L-allo-threonine dehydrogenase (No1), encoded by YMR226C [YI13_SCHPO].
- H+ + L-2-amino-3-oxobutanoate + NADPH + 5.2609e-06 prot_Q9P7B4 => L-allothreonine + NADP(+) in the cytoplasm. L-allo-threonine dehydrogenase (reversible) (No1), encoded by YMR226C [YI13_SCHPO].
- L-allothreonine + 6.4599e-06 prot_O13940 => acetaldehyde + L-glycine in the cytoplasm. L-allo-threonine aldolase (No1), encoded by GLY1 [GLY1_SCHPO].
- L-threonine [mitochondrion] + 9.6787e-07 prot_O94634 [cytoplasm] => 2-oxobutanoate [mitochondrion] + ammonium [mitochondrion]. L-threonine deaminase (No1), encoded by ILV1 [THDH_SCHPO].
- CoA [mitochondrion] + NAD [mitochondrion] + pyruvate [mitochondrion] + 3.9739e-06 prot_O00087 [cytoplasm] + 3.9739e-06 prot_O59816 [cytoplasm] + 3.9739e-06 prot_O94709 [cytoplasm] + 3.9739e-06 prot_Q09171 [cytoplasm] + 3.9739e-06 prot_Q10489 [cytoplasm] => acetyl-CoA [mitochondrion] + CO2 [mitochondrion] + NADH [mitochondrion]. pyruvate dehydrogenase (No1), encoded by PDB1 [ODPB_SCHPO] and PDA1 [ODPA_SCHPO] and LPD1 [DLDH_SCHPO] and PDX1 [ODPX_SCHPO] and LAT1 [ODP2_SCHPO].
- 5,10-methenyl-THF [mitochondrion] + H2O [mitochondrion] + 3.0899e-07 prot_O00087 [cytoplasm] + 3.0899e-07 prot_O14110 [cytoplasm] + 3.0899e-07 prot_Q09785 [cytoplasm] + 3.0899e-07 prot_Q9HDV9 [cytoplasm] => 5-formyltetrahydrofolic acid [mitochondrion] + H+ [mitochondrion]. tetrahydrofolate aminomethyltransferase (No1), encoded by GCV3 [GCSH_SCHPO] and GCV1 [GCST_SCHPO] and LPD1 [DLDH_SCHPO] and GCV2 [GCSP_SCHPO].
- CDP-diacylglycerol (1-16:0, 2-16:1) [endoplasmic reticulum membrane] + L-serine [endoplasmic reticulum membrane] + 8.547e-07 prot_O94584 [cytoplasm] => H+ [endoplasmic reticulum membrane] + CMP [endoplasmic reticulum membrane] + phosphatidyl-L-serine (1-16:0, 2-16:1) [endoplasmic reticulum membrane]. PS synthase (1-16:0, 2-16:1), ER membrane (No1), encoded by CHO1 [PSS_SCHPO].
- CDP-diacylglycerol (1-16:1, 2-16:1) [endoplasmic reticulum membrane] + L-serine [endoplasmic reticulum membrane] + 8.547e-07 prot_O94584 [cytoplasm] => H+ [endoplasmic reticulum membrane] + CMP [endoplasmic reticulum membrane] + phosphatidyl-L-serine (1-16:1, 2-16:1) [endoplasmic reticulum membrane]. PS synthase (1-16:1, 2-16:1), ER membrane (No1), encoded by CHO1 [PSS_SCHPO].
- CDP-diacylglycerol (1-18:0, 2-16:1) [endoplasmic reticulum membrane] + L-serine [endoplasmic reticulum membrane] + 8.547e-07 prot_O94584 [cytoplasm] => H+ [endoplasmic reticulum membrane] + CMP [endoplasmic reticulum membrane] + phosphatidyl-L-serine (1-18:0, 2-16:1) [endoplasmic reticulum membrane]. PS synthase (1-18:0, 2-16:1), ER membrane (No1), encoded by CHO1 [PSS_SCHPO].
- CDP-diacylglycerol (1-18:1, 2-16:1) [endoplasmic reticulum membrane] + L-serine [endoplasmic reticulum membrane] + 8.547e-07 prot_O94584 [cytoplasm] => H+ [endoplasmic reticulum membrane] + CMP [endoplasmic reticulum membrane] + phosphatidyl-L-serine (1-18:1, 2-16:1) [endoplasmic reticulum membrane]. PS synthase (1-18:1, 2-16:1), ER membrane (No1), encoded by CHO1 [PSS_SCHPO].
- CDP-diacylglycerol (1-16:0, 2-18:1) [endoplasmic reticulum membrane] + L-serine [endoplasmic reticulum membrane] + 8.547e-07 prot_O94584 [cytoplasm] => H+ [endoplasmic reticulum membrane] + CMP [endoplasmic reticulum membrane] + phosphatidyl-L-serine (1-16:0, 2-18:1) [endoplasmic reticulum membrane]. PS synthase (1-16:0, 2-18:1), ER membrane (No1), encoded by CHO1 [PSS_SCHPO].
- CDP-diacylglycerol (1-16:1, 2-18:1) [endoplasmic reticulum membrane] + L-serine [endoplasmic reticulum membrane] + 8.547e-07 prot_O94584 [cytoplasm] => H+ [endoplasmic reticulum membrane] + CMP [endoplasmic reticulum membrane] + phosphatidyl-L-serine (1-16:1, 2-18:1) [endoplasmic reticulum membrane]. PS synthase (1-16:1, 2-18:1), ER membrane (No1), encoded by CHO1 [PSS_SCHPO].
- CDP-diacylglycerol (1-18:0, 2-18:1) [endoplasmic reticulum membrane] + L-serine [endoplasmic reticulum membrane] + 8.547e-07 prot_O94584 [cytoplasm] => H+ [endoplasmic reticulum membrane] + CMP [endoplasmic reticulum membrane] + phosphatidyl-L-serine (1-18:0, 2-18:1) [endoplasmic reticulum membrane]. PS synthase (1-18:0, 2-18:1), ER membrane (No1), encoded by CHO1 [PSS_SCHPO].
- CDP-diacylglycerol (1-18:1, 2-18:1) [endoplasmic reticulum membrane] + L-serine [endoplasmic reticulum membrane] + 8.547e-07 prot_O94584 [cytoplasm] => H+ [endoplasmic reticulum membrane] + CMP [endoplasmic reticulum membrane] + phosphatidyl-L-serine (1-18:1, 2-18:1) [endoplasmic reticulum membrane]. PS synthase (1-18:1, 2-18:1), ER membrane (No1), encoded by CHO1 [PSS_SCHPO].
- H+ [mitochondrion] + L-glycine [mitochondrion] + succinyl-CoA [mitochondrion] + 0.00042215 prot_O14092 [cytoplasm] => 5-aminolevulinate [mitochondrion] + CO2 [mitochondrion] + CoA [mitochondrion]. 5-aminolevulinate synthase (No1), encoded by HEM1 [HEM1_SCHPO].
- 1,3-bisphospho-D-glycerate + 3.3875e-06 prot_P36623 => 2,3-bisphospho-D-glyceric acid + H+ in the cytoplasm. diphosphoglyceromutase (No1), encoded by GPM1 [PMGY_SCHPO].
- 2,3-bisphospho-D-glyceric acid + H+ + 3.3875e-06 prot_P36623 => 1,3-bisphospho-D-glycerate in the cytoplasm. diphosphoglyceromutase (reversible) (No1), encoded by GPM1 [PMGY_SCHPO].
- L-glycine [mitochondrion] + NAD [mitochondrion] + THF [mitochondrion] + 3.0899e-07 prot_O00087 [cytoplasm] + 3.0899e-07 prot_O14110 [cytoplasm] + 3.0899e-07 prot_Q09785 [cytoplasm] + 3.0899e-07 prot_Q9HDV9 [cytoplasm] => 5,10-methylenetetrahydrofolate [mitochondrion] + ammonium [mitochondrion] + CO2 [mitochondrion] + NADH [mitochondrion]. glycine cleavage system (No1), encoded by GCV3 [GCSH_SCHPO] and GCV1 [GCST_SCHPO] and LPD1 [DLDH_SCHPO] and GCV2 [GCSP_SCHPO].
- 5,10-methylenetetrahydrofolate [mitochondrion] + H2O [mitochondrion] + L-glycine [mitochondrion] + 1.7581e-05 prot_O13972 [cytoplasm] => L-serine [mitochondrion] + THF [mitochondrion]. glycine hydroxymethyltransferase (reversible) (No1), encoded by SHM1 [GLYD_SCHPO].
- L-serine [mitochondrion] + THF [mitochondrion] + 1.8519e-05 prot_O13972 [cytoplasm] => 5,10-methylenetetrahydrofolate [mitochondrion] + H2O [mitochondrion] + L-glycine [mitochondrion]. glycine hydroxymethyltransferase (No1), encoded by SHM1 [GLYD_SCHPO].
- H+ [mitochondrion] + L-glycine [mitochondrion] + lipoamide [mitochondrion] + 4.2801e-07 prot_O00087 [cytoplasm] + 4.2801e-07 prot_O14110 [cytoplasm] + 4.2801e-07 prot_Q09785 [cytoplasm] + 4.2801e-07 prot_Q9HDV9 [cytoplasm] => CO2 [mitochondrion] + S(8)-aminomethyldihydrolipoamide [mitochondrion]. glycine-cleavage complex (lipoamide) (No1), encoded by GCV3 [GCSH_SCHPO] and GCV1 [GCST_SCHPO] and LPD1 [DLDH_SCHPO] and GCV2 [GCSP_SCHPO].
- S(8)-aminomethyldihydrolipoamide [mitochondrion] + THF [mitochondrion] + 3.0899e-07 prot_O00087 [cytoplasm] + 3.0899e-07 prot_O14110 [cytoplasm] + 3.0899e-07 prot_Q09785 [cytoplasm] + 3.0899e-07 prot_Q9HDV9 [cytoplasm] => 5,10-methylenetetrahydrofolate [mitochondrion] + ammonium [mitochondrion] + dihydrolipoamide [mitochondrion]. glycine-cleavage system (lipoamide) (No1), encoded by GCV3 [GCSH_SCHPO] and GCV1 [GCST_SCHPO] and LPD1 [DLDH_SCHPO] and GCV2 [GCSP_SCHPO].
- dihydrolipoamide + NAD => pmet_r_0505 in the mitochondrion. glycine-cleavage complex (lipoamide) (arm), encoded by (GCV3 [GCSH_SCHPO] and GCV1 [GCST_SCHPO] and LPD1 [DLDH_SCHPO] and GCV2 [GCSP_SCHPO]) or (KGD2 [ODO2_SCHPO] and LPD1 [DLDH_SCHPO] and KGD1 [ODO1_SCHPO]).
- 3.0899e-07 prot_O00087 [cytoplasm] + 3.0899e-07 prot_O14110 [cytoplasm] + 3.0899e-07 prot_Q09785 [cytoplasm] + 3.0899e-07 prot_Q9HDV9 [cytoplasm] + pmet_r_0505 [mitochondrion] => H+ [mitochondrion] + lipoamide [mitochondrion] + NADH [mitochondrion]. glycine-cleavage complex (lipoamide) (No1), encoded by GCV3 [GCSH_SCHPO] and GCV1 [GCST_SCHPO] and LPD1 [DLDH_SCHPO] and GCV2 [GCSP_SCHPO].
- 2-oxoglutarate [mitochondrion] + H+ [mitochondrion] + lipoamide [mitochondrion] + 4.2801e-07 prot_O00087 [cytoplasm] + 4.2801e-07 prot_O74378 [cytoplasm] + 4.2801e-07 prot_O94681 [cytoplasm] => CO2 [mitochondrion] + S(8)-succinyldihydrolipoamide [mitochondrion]. oxoglutarate dehydrogenase (lipoamide) (No1), encoded by KGD2 [ODO2_SCHPO] and LPD1 [DLDH_SCHPO] and KGD1 [ODO1_SCHPO].
- CoA [mitochondrion] + S(8)-succinyldihydrolipoamide [mitochondrion] + 3.0899e-07 prot_O00087 [cytoplasm] + 3.0899e-07 prot_O74378 [cytoplasm] + 3.0899e-07 prot_O94681 [cytoplasm] => dihydrolipoamide [mitochondrion] + succinyl-CoA [mitochondrion]. oxoglutarate dehydrogenase (dihydrolipoamide S-succinyltransferase) (No1), encoded by KGD2 [ODO2_SCHPO] and LPD1 [DLDH_SCHPO] and KGD1 [ODO1_SCHPO].
- 3.0899e-07 prot_O00087 [cytoplasm] + pmet_r_0505 [mitochondrion] + 3.0899e-07 prot_O74378 [cytoplasm] + 3.0899e-07 prot_O94681 [cytoplasm] => H+ [mitochondrion] + lipoamide [mitochondrion] + NADH [mitochondrion]. glycine-cleavage complex (lipoamide) (No2), encoded by KGD2 [ODO2_SCHPO] and LPD1 [DLDH_SCHPO] and KGD1 [ODO1_SCHPO].
- H+ [mitochondrion] + L-glycine [mitochondrion] + lipoylprotein [mitochondrion] + 3.0899e-07 prot_O00087 [cytoplasm] + 3.0899e-07 prot_O14110 [cytoplasm] + 3.0899e-07 prot_Q09785 [cytoplasm] + 3.0899e-07 prot_Q9HDV9 [cytoplasm] => CO2 [mitochondrion] + S(8)-aminomethyldihydrolipoylprotein [mitochondrion]. glycine-cleavage complex (lipoylprotein) (No1), encoded by GCV3 [GCSH_SCHPO] and GCV1 [GCST_SCHPO] and LPD1 [DLDH_SCHPO] and GCV2 [GCSP_SCHPO].
- S(8)-aminomethyldihydrolipoylprotein [mitochondrion] + THF [mitochondrion] + 3.0899e-07 prot_O00087 [cytoplasm] + 3.0899e-07 prot_O14110 [cytoplasm] + 3.0899e-07 prot_Q09785 [cytoplasm] + 3.0899e-07 prot_Q9HDV9 [cytoplasm] => 5,10-methylenetetrahydrofolate [mitochondrion] + ammonium [mitochondrion] + dihydrolipoylprotein [mitochondrion]. glycine-cleavage complex (lipoylprotein) (No1), encoded by GCV3 [GCSH_SCHPO] and GCV1 [GCST_SCHPO] and LPD1 [DLDH_SCHPO] and GCV2 [GCSP_SCHPO].
- dihydrolipoylprotein [mitochondrion] + NAD [mitochondrion] + 3.0899e-07 prot_O00087 [cytoplasm] + 3.0899e-07 prot_O14110 [cytoplasm] + 3.0899e-07 prot_Q09785 [cytoplasm] + 3.0899e-07 prot_Q9HDV9 [cytoplasm] => H+ [mitochondrion] + lipoylprotein [mitochondrion] + NADH [mitochondrion]. glycine-cleavage complex (lipoylprotein) (No1), encoded by GCV3 [GCSH_SCHPO] and GCV1 [GCST_SCHPO] and LPD1 [DLDH_SCHPO] and GCV2 [GCSP_SCHPO].
- L-cysteine + O-succinyl-L-homoserine => pmet_r_0815 in the cytoplasm. O-succinylhomoserine lyase (L-cysteine) (arm), encoded by YLL058W or YML082W [MET7_SCHPO].
- pmet_r_0815 + 2.2957e-06 prot_Q12198 => H+ + L-cystathionine + succinate in the cytoplasm. O-succinylhomoserine lyase (L-cysteine) (No1), encoded by YLL058W.
- H+ + L-cystathionine + succinate => pmet_r_0815_REV in the cytoplasm. O-succinylhomoserine lyase (L-cysteine) (reversible) (arm), encoded by YLL058W or YML082W [MET7_SCHPO].
- 2.2957e-06 prot_Q12198 + pmet_r_0815_REV => L-cysteine + O-succinyl-L-homoserine in the cytoplasm. O-succinylhomoserine lyase (L-cysteine) (reversible) (No1), encoded by YLL058W.
- 2.2957e-06 prot_O74314 + pmet_r_0815_REV => L-cysteine + O-succinyl-L-homoserine in the cytoplasm. O-succinylhomoserine lyase (L-cysteine) (reversible) (No2), encoded by YML082W [MET7_SCHPO].
- pmet_r_0815 + 2.2957e-06 prot_O74314 => H+ + L-cystathionine + succinate in the cytoplasm. O-succinylhomoserine lyase (L-cysteine) (No2), encoded by YML082W [MET7_SCHPO].
- 3-phosphonato-D-glycerate(3-) + NAD => pmet_r_0891 in the cytoplasm. phosphoglycerate dehydrogenase (arm), encoded by SER3 [YER081W] or SER33 [SERA_SCHPO].
- pmet_r_0891 + 8.9318e-07 prot_P40054 => 3-phospho-hydroxypyruvate + H+ + NADH in the cytoplasm. phosphoglycerate dehydrogenase (No1), encoded by SER3 [YER081W].
- 3-phospho-hydroxypyruvate + L-glutamate + 0.00011156 prot_Q10349 => 2-oxoglutarate + 3-phospho-serine in the cytoplasm. phosphoserine transaminase (No1), encoded by SER1 [SERC_SCHPO].
- 3-phospho-serine + H2O + 3.4549e-07 prot_O74382 => L-serine + phosphate in the cytoplasm. phosphoserine phosphatase (L-serine) (No1), encoded by SER2 [SERB_SCHPO].
- pmet_r_0891 + 8.9318e-07 prot_P87228 => 3-phospho-hydroxypyruvate + H+ + NADH in the cytoplasm. phosphoglycerate dehydrogenase (No2), encoded by SER33 [SERA_SCHPO].
- 3-phosphonato-D-glycerate(3-) => pmet_r_0893 in the cytoplasm. phosphoglycerate mutase (arm), encoded by YOR283W [YFFL_SCHPO] or GPM1 [PMGY_SCHPO].
- pmet_r_0893 + 2.5253e-05 prot_O94461 => 2-phospho-D-glyceric acid in the cytoplasm. phosphoglycerate mutase (No1), encoded by YOR283W [YFFL_SCHPO].
- 2-phospho-D-glyceric acid => pmet_r_0893_REV in the cytoplasm. phosphoglycerate mutase (reversible) (arm), encoded by YOR283W [YFFL_SCHPO] or GPM1 [PMGY_SCHPO].
- 2.5253e-05 prot_O94461 + pmet_r_0893_REV => 3-phosphonato-D-glycerate(3-) in the cytoplasm. phosphoglycerate mutase (reversible) (No1), encoded by YOR283W [YFFL_SCHPO].
- 3.3875e-06 prot_P36623 + pmet_r_0893_REV => 3-phosphonato-D-glycerate(3-) in the cytoplasm. phosphoglycerate mutase (reversible) (No2), encoded by GPM1 [PMGY_SCHPO].
- 3.3875e-06 prot_P36623 + pmet_r_0893 => 2-phospho-D-glyceric acid in the cytoplasm. phosphoglycerate mutase (No2), encoded by GPM1 [PMGY_SCHPO].

Genes: THR4, HEM1, HOM3, HOM2, GPM1, GCV3, GCV1, LPD1, GCV2, SHM2, SHM1, KGD2, KGD1, HOM6, THR1, GLY1, YMR226C, ILV1, YLL058W, YML082W, SER3, SER33, YOR283W, SER2, SER1, PDB1, PDA1, PDX1, LAT1, TRP5, CHO1

Subsystem: Glycine, serine and threonine metabolism